Organism: Sulfitobacter guttiformis. Proteins placed by automatic annotation (unreviewed entries).

Sub-pathway: L-seryl-tRNA(Sec) from L-serine and tRNA(Sec)
Step 1 of 1: serine--tRNA ligase (EC 6.1.1.11). Genes: serS (C8N30_3458, A0A420DJC2)
  tRNA(Sec) + L-serine + ATP = L-seryl-tRNA(Sec) + AMP + diphosphate + H(+) [RHEA:42580]
  tRNA(Ser) + L-serine + ATP = L-seryl-tRNA(Ser) + AMP + diphosphate + H(+) [RHEA:12292]

Sub-pathway: selenocysteinyl-tRNA(Sec) from L-seryl-tRNA(Sec) (bacterial route)
Step 1 of 1: L-seryl-tRNA(Sec) selenium transferase (EC 2.9.1.1). Genes: selA (C8N30_3331, A0A420DJ36)
  L-seryl-tRNA(Sec) + selenophosphate + H(+) = L-selenocysteinyl-tRNA(Sec) + phosphate [RHEA:22728]

Pathway: selenocysteinyl-tRNA(Sec) biosynthesis (aminoacyl-trna biosynthesis) in Sulfitobacter guttiformis.
